One subsystem of Lactobacillus kisonensis DSM 19906 = JCM 15041 (Tjmoutinho/Lactobacillus), a genome-scale metabolic model of Lentilactobacillus kisonensis DSM 19906 = JCM 15041: 17 reactions and 37 genes.
The model file names no subsystems; reactions are grouped by the subsystem or pathway that their identifiers have in BiGG, VMH, KEGG or MetaCyc, so a group may be only a fragment of its pathway.

1. beta-D-Glucose:NAD+ 1-oxoreductase, EC 1.1.1.118, 1.1.1.47
   NAD + beta-D-Glucose <-> NADH + H+ + Gluconolactone  (cytosol)
   Genes: 1423766_._3_._peg_._1850 or 1423766_._3_._peg_._1850

2. beta-D-Glucose:NADP+ 1-oxoreductase, EC 1.1.1.119, 1.1.1.47
   NADP + beta-D-Glucose <-> NADPH + H+ + Gluconolactone  (cytosol)
   Genes: 1423766_._3_._peg_._1850 or 1423766_._3_._peg_._1850

3. ATP:D-ribose 5-phosphotransferase, EC 2.7.1.15
   ATP + D-Ribose <-> ADP + H+ + ribose-5-phosphate  (cytosol)
   Genes: 1423766_._3_._peg_._1930 or 1423766_._3_._peg_._3642 or 1423766_._3_._peg_._3745 or 1423766_._3_._peg_._4019

4. ATP:D-ribose-5-phosphate diphosphotransferase, EC 2.7.6.1
   ATP + ribose-5-phosphate <-> AMP + H+ + PRPP  (cytosol)
   Genes: 1423766_._3_._peg_._1925 or 1423766_._3_._peg_._1926 or 1423766_._3_._peg_._2643

5. Sedoheptulose-7-phosphate:D-glyceraldehyde-3-phosphate glycolaldehyde transferase, EC 2.2.1.1
   Glyceraldehyde3-phosphate + Sedoheptulose7-phosphate <-> ribose-5-phosphate + D-Xylulose5-phosphate  (cytosol)
   Genes: 1423766_._3_._peg_._1208 or 1423766_._3_._peg_._1210 or 1423766_._3_._peg_._1211

6. D-Ribose 1,5-phosphomutase, EC 5.4.2.2, 5.4.2.7
   Ribose 1-phosphate <-> ribose-5-phosphate  (cytosol)
   Genes: (1423766_._3_._peg_._885 or 1423766_._3_._peg_._886) or (1423766_._3_._peg_._396 or 1423766_._3_._peg_._398)

7. D-Ribulose-5-phosphate 3-epimerase, EC 5.1.3.1
   D-Ribulose5-phosphate <-> D-Xylulose5-phosphate  (cytosol)
   Genes: 1423766_._3_._peg_._1217 or 1423766_._3_._peg_._1218 or 1423766_._3_._peg_._219

8. D-Xylulose 5-phosphate D-glyceraldehyde-3-phosphate-lyase (adding phosphate; acetyl-phosphate-forming), EC 4.1.2.22, 4.1.2.9
   Phosphate + D-Xylulose5-phosphate -> H2O + Glyceraldehyde3-phosphate + Acetylphosphate  (cytosol)
   Genes: 1423766_._3_._peg_._3620 or 1423766_._3_._peg_._3952 or 1423766_._3_._peg_._3953

9. 2-deoxy-D-ribose-5-phosphate acetaldehyde-lyase (D-glyceraldehyde-3-phosphate-forming), EC 4.1.2.4
   deoxyribose-5-phosphate <-> Acetaldehyde + Glyceraldehyde3-phosphate  (cytosol)
   Genes: 1423766_._3_._peg_._4017 or 1423766_._3_._peg_._887 or 1423766_._3_._peg_._888

10. ATP:2-dehydro-3-deoxy-D-gluconate 6-phosphotransferase, EC 2.7.1.178, 2.7.1.45
   ATP + 2-keto-3-deoxygluconate <-> ADP + H+ + 2-Keto-3-deoxy-6-phosphogluconate  (cytosol)
   Genes: 1423766_._3_._peg_._3114 or 1423766_._3_._peg_._587

11. ATP:(R)-glycerate 2-phosphotransferase, EC 2.7.1.-, 2.7.1.165, 2.7.1.31
   ATP + Glycerate <-> ADP + H+ + 2-Phospho-D-glycerate  (cytosol)
   Genes: 1423766_._3_._peg_._2471

12. 2-Deoxy-D-ribose 1-phosphate 1,5-phosphomutase, EC 5.4.2.7
   deoxyribose-1-phosphate <-> deoxyribose-5-phosphate  (cytosol)
   Genes: 1423766_._3_._peg_._885 or 1423766_._3_._peg_._886

13. Deoxyribokinase, EC 2.7.1.15
   ADP + H+ + deoxyribose-5-phosphate <-> ATP + Thyminose  (cytosol)
   Genes: 1423766_._3_._peg_._1930 or 1423766_._3_._peg_._3642 or 1423766_._3_._peg_._3745 or 1423766_._3_._peg_._4019

14. ATP:D-Gluconate 6-phosphotransferase, EC 2.7.1.12
   ATP + GLCN <-> ADP + H+ + 6-Phospho-D-gluconate  (cytosol)
   Genes: (1423766_._3_._peg_._2934 or 1423766_._3_._peg_._2935 or 1423766_._3_._peg_._2936 or 1423766_._3_._peg_._480) or (1423766_._3_._peg_._2934 or 1423766_._3_._peg_._2935 or 1423766_._3_._peg_._2936 or 1423766_._3_._peg_._480)

15. 6-Phospho-D-gluconate:NADP+ 2-oxidoreductase (decarboxylating), EC 1.1.1.351, 1.1.1.44
   NADP + 6-Phospho-D-gluconate -> NADPH + CO2 + D-Ribulose5-phosphate  (cytosol)
   Genes: 1423766_._3_._peg_._3800 or 1423766_._3_._peg_._3801 or 1423766_._3_._peg_._3802 or 1423766_._3_._peg_._451

16. beta-D-Glucose-6-phosphate:NADP+ 1-oxoreductase, EC 1.1.1.49
   NADP + beta-D-Glucose 6-phosphate <-> NADPH + H+ + 6-phospho-D-glucono-1-5-lactone  (cytosol)
   Genes: 1423766_._3_._peg_._3803

17. 6-Phospho-D-glucono-1,5-lactone lactonohydrolase, EC 3.1.1.31
   H2O + 6-phospho-D-glucono-1-5-lactone -> H+ + 6-Phospho-D-gluconate  (cytosol)
   Genes: 1423766_._3_._peg_._3413

Subsystem: Pentose phosphate pathway